A KEGG organism pathway
Organism: Ruania halotolerans (Prokaryotes > Bacteria > Actinomycetota > Ruania)
Derived from the reference map by orthology, which does not show that the pathway is active here.

## Genes
- LQF10_07160: Rne/Rng family ribonuclease [K08300; EC 3.1.26.12]
- eno (LQF10_04750): phosphopyruvate hydratase [K01689; EC 4.2.1.11]
- LQF10_11925: polyribonucleotide nucleotidyltransferase [K00962; EC 2.7.7.8]
- LQF10_09645: DEAD/DEAH box helicase [K05592; EC 5.6.2.7]
- LQF10_17605: DEAD/DEAH box helicase [K03654; EC 5.6.2.4]
- rho (LQF10_05955): transcription termination factor Rho [K03628]
- LQF10_11890: ribonuclease J [K12574; EC 3.1.-.-]
- dnaK (LQF10_16990): molecular chaperone DnaK [K04043]
- groL (LQF10_03680): chaperonin GroEL [K04077; EC 5.6.1.7]
- LQF10_16105: RNA degradosome polyphosphate kinase [K00937; EC 2.7.4.1]
- LQF10_19240: CCA tRNA nucleotidyltransferase [K00970; EC 2.7.7.19]

The pathway described above: RNA degradation - Ruania halotolerans
KEGG pathway rhal03018
Class: Genetic Information Processing > Folding, sorting and degradation

The correct processing, quality control and turnover of cellular RNA molecules are critical to many aspects in the expression of genetic information. In eukaryotes, two major pathways of mRNA decay exist and both pathways are initiated by poly(A) shortening of the mRNA. In the 5' to 3' pathway, this is followed by decapping which then permits the 5' to 3' exonucleolytic degradation of transcripts. In the 3' to 5' pathway, the exosome, a large multisubunit complex, plays a key role. The exosome exists in archaeal cells, too. In bacteria, endoribonuclease E, a key enzyme involved in RNA decay and processing, organizes a protein complex called degradosome. RNase E or R interacts with the phosphate-dependent exoribonuclease polynucleotide phosphorylase, DEAD-box helicases, and additional factors in the RNA-degrading complex.
